One subsystem of AGORA2 Klebsiella oxytoca ERR2221399, a genome-scale metabolic model of Klebsiella oxytoca ERR2221399, version 2.01: 7 reactions and 17 genes.
Reactions are grouped by the subsystem they have in other AGORA2 strains.

- (S)-propane-1,2-diol => H2O + Propanal in the cytoplasm. S Propane 1 2 diol dehydratase (EC 4.2.1.28), encoded by ERR2221399.contigs.RAST.CDS.4008 or ERR2221399.contigs.RAST.CDS.4010 or ERR2221399.contigs.RAST.CDS.4009. MetaNetX MNXR7633.
- Acetoacetate + ATP + CoA => Acetoacetyl-CoA + AMP + Diphosphate in the cytoplasm. Acetoacetyl Coenzyme A:Acetate Coa-Transferase (EC 6.2.1.16), encoded by unknown gene and (ERR2221399.contigs.RAST.CDS.2788 or ERR2221399.contigs.RAST.CDS.5184 or ERR2221399.contigs.RAST.CDS.3742). Rhea 16120; KEGG R01357; MetaNetX MNXR95136.
- Succinyl-CoA <=> (R)-methylmalonyl-CoA(5-) in the cytoplasm. Methylmalonyl-CoA mutase (EC 5.4.99.2), encoded by ERR2221399.contigs.RAST.CDS.2885. MetaNetX MNXR3604.
- 2-Oxobutanoate + CoA => Formate + Propanoyl-CoA in the cytoplasm. 2-Oxobutanoate formate lyase (EC 2.3.1.54), encoded by ERR2221399.contigs.RAST.CDS.3915 or ERR2221399.contigs.RAST.CDS.4468 or ERR2221399.contigs.RAST.CDS.3558 or ERR2221399.contigs.RAST.CDS.2440 or ERR2221399.contigs.RAST.CDS.4382. MetaNetX MNXR3938.
- phosphate + Propanoyl-CoA => CoA + Propanoyl phosphate in the cytoplasm. Phosphate acetyltransferase (EC 2.3.1.8), encoded by ERR2221399.contigs.RAST.CDS.2196. MetaNetX MNXR4501.
- ADP + Propanoyl phosphate <=> ATP + Propionate in the cytoplasm. Propionate kinase (EC 2.7.2.1), encoded by ERR2221399.contigs.RAST.CDS.2195 or ERR2221399.contigs.RAST.CDS.4025. MetaNetX MNXR4375.
- ATP + CoA + Propionate => ADP + phosphate + Propanoyl-CoA in the cytoplasm. Acetate Coenzyme A Ligase (ADP-Forming) (EC 6.2.1.13), encoded by unknown gene and (ERR2221399.contigs.RAST.CDS.5629 or ERR2221399.contigs.RAST.CDS.3744). MetaNetX MNXR95221.

Subsystem: Propanoate metabolism